Organism: Chara braunii
Source: MapMan bin assignment (PLAZA 5.0)

Genes assigned to this bin (2):
- CBR_g763
- CBR_g74692

MapMan bin: Protein biosynthesis > ribosome biogenesis > large ribosomal subunit (LSU) > LSU proteome > component RPL40
Identifier: 17.1.2.1.43
Parent bin: Protein biosynthesis > ribosome biogenesis > large ribosomal subunit (LSU) > LSU proteome
